Organism: Beta vulgaris subsp. vulgaris
Source: MapMan bin assignment (MapMan store resource 534)

Genes assigned to this bin (2):
- bv1_006180_okio
- bv_025760_cdcu

MapMan bin: Protein biosynthesis > ribosome biogenesis > small ribosomal subunit (SSU) > SSU processome > pre-40S ribosomal subunit nuclear export > export factor (Ltv1)
Identifier: 17.1.3.2.2.1
Parent bin: Protein biosynthesis > ribosome biogenesis > small ribosomal subunit (SSU) > SSU processome > pre-40S ribosomal subunit nuclear export
